Alpha-ribazole biosynthesis in Thalassospira lohafexi

Class: Nucleoside biosynthesis. Proteins placed by automatic annotation (unreviewed entries).

Sub-pathway: alpha-ribazole from 5,6-dimethylbenzimidazole
Step 1 of 2: nicotinate-nucleotide--dimethylbenzimidazole phosphoribosyltransferase (EC 2.4.2.21). Genes: cobT (COO92_08060, A0A2N3L7F1)
  5,6-dimethylbenzimidazole + nicotinate beta-D-ribonucleotide = alpha-ribazole 5'-phosphate + nicotinate + H(+) [RHEA:11196]
